Organism: Campylobacter upsaliensis. Proteins placed by automatic annotation (unreviewed entries).

Sub-pathway: L-tryptophan from chorismate
Step 2 of 5: anthranilate phosphoribosyltransferase (EC 2.4.2.18). Genes: trpD (CT510_02330, A0A7U8G827)
  N-(5-phospho-beta-D-ribosyl)anthranilate + diphosphate = 5-phospho-alpha-D-ribose 1-diphosphate + anthranilate [RHEA:11768]
Step 3 of 5: phosphoribosylanthranilate isomerase (EC 5.3.1.24). Genes: trpF (CT510_02335, A0A7U8G8F9)
  N-(5-phospho-beta-D-ribosyl)anthranilate = 1-(2-carboxyphenylamino)-1-deoxy-D-ribulose 5-phosphate [RHEA:21540]
Step 4 of 5: indole-3-glycerol-phosphate synthase (EC 4.1.1.48). Genes: trpC (CT510_00135, A0A5L4V7B1)
  1-(2-carboxyphenylamino)-1-deoxy-D-ribulose 5-phosphate + H(+) = (1S,2R)-1-C-(indol-3-yl)glycerol 3-phosphate + CO2 + H2O [RHEA:23476]
Step 5 of 5: tryptophan synthase (EC 4.2.1.20). Genes: trpB (CT510_02340, A0A612BIV3), trpA (CT510_02345, A0A7U8B2E7)
  (1S,2R)-1-C-(indol-3-yl)glycerol 3-phosphate + L-serine = D-glyceraldehyde 3-phosphate + L-tryptophan + H2O [RHEA:10532]

Pathway: L-tryptophan biosynthesis (amino-acid biosynthesis) in Campylobacter upsaliensis.
